MapMan bin: Vesicle trafficking > endocytic trafficking > ESCRT-mediated sorting > VPS4-VTA1 ESCRT-disassembly complex
Species: Oryza brachyantha
Database: MapMan bin assignment (PLAZA 5.0)
Identifier: 22.4.1.4
Parent bin: Vesicle trafficking > endocytic trafficking > ESCRT-mediated sorting
Child terms with annotated genes: Vesicle trafficking > endocytic trafficking > ESCRT-mediated sorting > VPS4-VTA1 ESCRT-disassembly complex > ATPase component VPS4/SKD1 (1); Vesicle trafficking > endocytic trafficking > ESCRT-mediated sorting > VPS4-VTA1 ESCRT-disassembly complex > regulatory component VTA1 (1)

Vesicle trafficking > endocytic trafficking > ESCRT-mediated sorting > VPS4-VTA1 ESCRT-disassembly complex > ATPase component VPS4/SKD1 (1):
- LOC102710338 (protein SUPPRESSOR OF K(+) TRANSPORT GROWTH DEFECT 1)

Vesicle trafficking > endocytic trafficking > ESCRT-mediated sorting > VPS4-VTA1 ESCRT-disassembly complex > regulatory component VTA1 (1):
- LOC102700247 (protein HOMOLOG OF MAMMALIAN LYST-INTERACTING PROTEIN 5)
